A KEGG organism pathway
Organism: Pseudoduganella lutea (Prokaryotes > Bacteria > Betaproteobacteria > Pseudoduganella)
Projected from a reference pathway through KEGG orthologs, so not all of it need apply to this organism.
Only part of this genome's gene assignments is listed here.

[Reaction sequence 1 (genes listed for only part of it)]
(1) Lycopene <=> gamma-Carotene (R05341, EC 5.5.1.19). Catalysed by lycopene beta-cyclase: crtY (EWM63_09925).
(2) gamma-Carotene <=> beta-Carotene (R03824, EC 5.5.1.19). Catalysed by lycopene beta-cyclase: crtY.
(3) beta-Carotene => beta-Cryptoxanthin. Reaction R07558.
(4) beta-Cryptoxanthin => Zeaxanthin. Reaction R07559.

[Further reactions]
delta-Carotene <=> alpha-Carotene (R06962, EC 5.5.1.19). Catalysed by lycopene beta-cyclase: crtY.
all-trans-Neurosporene <=> beta-Zeacarotene (R04801, EC 5.5.1.19). Catalysed by lycopene beta-cyclase: crtY.
beta-Zeacarotene <=> 7,8-Dihydro-beta-carotene (R07856, EC 5.5.1.19). Catalysed by lycopene beta-cyclase: crtY.

The pathway described above: Carotenoid biosynthesis - Pseudoduganella lutea
KEGG pathway plue00906
Class: Metabolism > Metabolism of terpenoids and polyketides

[Modules complete in this genome]
Zeaxanthin biosynthesis, lycopene => beta-carotene => zeaxanthin (M01045)
